A KEGG organism pathway
Organism: Kluyveromyces marxianus (Eukaryotes > Fungi > Ascomycetes > Saccharomycetes)
Derived from the reference map by orthology, which does not show that the pathway is active here.

## Reactions
* 5-Oxopentanoate <=> Glutarate. 5-Oxopentanoate + NAD+ + H2O <=> Glutarate + NADH + H+ (R02401, EC 1.2.1.20). Catalysed by succinate-semialdehyde dehydrogenase / glutarate-semialdehyde dehydrogenase: gabD (KLMA_30136), gabD (KLMA_60125).
* Acetoacetyl-CoA => Acetyl-CoA. 2 Acetyl-CoA <=> CoA + Acetoacetyl-CoA (R00238, EC 2.3.1.9). Catalysed by acetyl-CoA C-acetyltransferase: ERG10 (KLMA_60383).
* [Dihydrolipoyllysine-residue succinyltransferase] S-glutaryldihydrolipoyllysine => Glutaryl-CoA. Glutaryl-CoA + Enzyme N6-(dihydrolipoyl)lysine <=> CoA + [Dihydrolipoyllysine-residue succinyltransferase] S-glutaryldihydrolipoyllysine (R02571, EC 2.3.1.61). Catalysed by 2-oxoglutarate dehydrogenase E2 component (dihydrolipoamide succinyltransferase): KGD2 (KLMA_50493).
* Enzyme N6-(dihydrolipoyl)lysine => Enzyme N6-(lipoyl)lysine. Enzyme N6-(dihydrolipoyl)lysine + NAD+ <=> Enzyme N6-(lipoyl)lysine + NADH + H+ (R07618, EC 1.8.1.4). Catalysed by dihydrolipoyl dehydrogenase: LPD1 (KLMA_60420).
* L-Lysine => N6-(L-1,3-Dicarboxypropyl)-L-lysine. N6-(L-1,3-Dicarboxypropyl)-L-lysine + NAD+ + H2O <=> L-Lysine + 2-Oxoglutarate + NADH + H+ (R00715, EC 1.5.1.7). Catalysed by saccharopine dehydrogenase (NAD+, L-lysine forming): LYS1 (KLMA_40368).
* N6-(L-1,3-Dicarboxypropyl)-L-lysine <=> L-2-Aminoadipate 6-semialdehyde. N6-(L-1,3-Dicarboxypropyl)-L-lysine + NADP+ + H2O <=> L-Glutamate + L-2-Aminoadipate 6-semialdehyde + NADPH + H+ (R02315, EC 1.5.1.10). Catalysed by saccharopine dehydrogenase (NADP+, L-glutamate forming): LYS9 (KLMA_40016).
* L-Pipecolate => (S)-2,3,4,5-Tetrahydropyridine-2-carboxylate. L-Pipecolate + Oxygen <=> (S)-2,3,4,5-Tetrahydropyridine-2-carboxylate + Hydrogen peroxide (R02204, EC 1.5.3.7). Catalysed by sarcosine oxidase / L-pipecolate oxidase: fap2 (KLMA_30571).
* Protein lysine => Protein N6-methyl-L-lysine. Protein lysine + S-Adenosyl-L-methionine <=> Protein N6-methyl-L-lysine + S-Adenosyl-L-homocysteine (R03875, EC 2.1.1.354, 2.1.1.359, 2.1.1.360, 2.1.1.59). Catalysed by [histone H3]-lysine4 N-trimethyltransferase SETD1: SET1 (KLMA_60252); [histone H3]-lysine79 N-trimethyltransferase: DOT1 (KLMA_40588); [cytochrome c]-lysine N-methyltransferase: CTM1 (KLMA_20447); [histone H3]-lysine36 N-trimethyltransferase: SET2 (KLMA_10383).
* Protein N6-methyl-L-lysine => Protein N6,N6-dimethyl-L-lysine. S-Adenosyl-L-methionine + Protein N6-methyl-L-lysine <=> S-Adenosyl-L-homocysteine + Protein N6,N6-dimethyl-L-lysine (R04866, EC 2.1.1.354, 2.1.1.359, 2.1.1.360, 2.1.1.59). Catalysed by [histone H3]-lysine4 N-trimethyltransferase SETD1: SET1; [histone H3]-lysine79 N-trimethyltransferase: DOT1; [cytochrome c]-lysine N-methyltransferase: CTM1; [histone H3]-lysine36 N-trimethyltransferase: SET2.
* Protein N6,N6-dimethyl-L-lysine => Protein N6,N6,N6-trimethyl-L-lysine. S-Adenosyl-L-methionine + Protein N6,N6-dimethyl-L-lysine <=> S-Adenosyl-L-homocysteine + Protein N6,N6,N6-trimethyl-L-lysine (R04867, EC 2.1.1.354, 2.1.1.359, 2.1.1.360, 2.1.1.59). Catalysed by [histone H3]-lysine4 N-trimethyltransferase SETD1: SET1; [histone H3]-lysine79 N-trimethyltransferase: DOT1; [cytochrome c]-lysine N-methyltransferase: CTM1; [histone H3]-lysine36 N-trimethyltransferase: SET2.
* N6,N6,N6-Trimethyl-L-lysine => (3S)-3-Hydroxy-N6,N6,N6-trimethyl-L-lysine. N6,N6,N6-Trimethyl-L-lysine + 2-Oxoglutarate + Oxygen <=> (3S)-3-Hydroxy-N6,N6,N6-trimethyl-L-lysine + Succinate + CO2 (R03451, EC 1.14.11.8). Catalysed by trimethyllysine dioxygenase: KLMA_10537.
* 4-Trimethylammoniobutanal => 4-Trimethylammoniobutanoate. 4-Trimethylammoniobutanal + NAD+ + H2O <=> 4-Trimethylammoniobutanoate + NADH + H+ (R03283, EC 1.2.1.3). Catalysed by aldehyde dehydrogenase (NAD+): ALD6 (KLMA_10742), aldA (KLMA_20672), ALD2 (KLMA_20673), HFD1 (KLMA_30107), ALD5 (KLMA_40404), ALD4 (KLMA_50012).

The pathway described above: Lysine degradation - Kluyveromyces marxianus
KEGG pathway kmx00310
Class: Metabolism > Amino acid metabolism
